NAD/NADP-NADH/NADPH cytosolic interconversion (yeast) in Pleurocladia lacustris
Subsystem of phaeogem Pleurocladia lacustris, a genome-scale metabolic model of Pleurocladia lacustris. It holds 4 reactions and 13 genes.

reaction | equation | compartment | EC | gene rule | PMID
GLU6PDEHYDROG-RXN: D-Glucose-6-phosphate:NADP+ 1-oxoreductase | D-glucopyranose 6-phosphate + NADP+ → 6-phospho D-glucono-1,5-lactone + NADPH + H+ | cytosol | - | (P_lacustris_contig9_15464_1 and P_lacustris_contig9_15463_1) or (P_lacustris_contig241_7250_1) or (P_lacustris_contig9_15464_1) or (P_lacustris_contig9_15463_1) | -
ISOCITDEH-RXN: IDH (ambiguous) | D-threo-isocitrate + NADP+ ⇌ 2-oxoglutarate + CO2 + NADPH | cytosol | - | P_lacustris_contig1162_1248_1 | -
NAD-KIN-RXN: ATP:NAD+ 2'-phosphotransferase | NAD+ + ATP → H+ + NADP+ + ADP | cytosol | - | (P_lacustris_contig1546_3619_1) or (P_lacustris_contig538_11805_1) or (P_lacustris_contig99_16189_1) or (P_lacustris_contig211_6186_1) or (P_lacustris_contig435_10471_1) or (P_lacustris_contig941_15820_1) or (P_lacustris_contig538_11805_1 and P_lacustris_contig211_6186_1) or (P_lacustris_contig133_2338_1) or (P_lacustris_contig41_10130_1) or (P_lacustris_contig155_3640_1) | -
NADH-KINASE-RXN: NADH kinase | NADH + ATP → H+ + NADPH + ADP | cytosol | - | (P_lacustris_contig538_11805_1) or (P_lacustris_contig99_16189_1) | -

Genes: P_lacustris_contig9_15464_1, P_lacustris_contig9_15463_1, P_lacustris_contig241_7250_1, P_lacustris_contig1162_1248_1, P_lacustris_contig1546_3619_1, P_lacustris_contig538_11805_1, P_lacustris_contig99_16189_1, P_lacustris_contig211_6186_1, P_lacustris_contig435_10471_1, P_lacustris_contig941_15820_1, P_lacustris_contig133_2338_1, P_lacustris_contig41_10130_1, P_lacustris_contig155_3640_1